Organism: Lactuca sativa
Source: MapMan bin assignment (PLAZA 5.0)

Genes assigned to this bin (3):
- Lsat_1_v5_gn_7_24281
- Lsat_1_v5_gn_4_48420
- Lsat_1_v5_gn_4_69561

MapMan bin: Protein biosynthesis > ribosome biogenesis > large ribosomal subunit (LSU) > LSU proteome > component RPL11
Identifier: 17.1.2.1.11
Parent bin: Protein biosynthesis > ribosome biogenesis > large ribosomal subunit (LSU) > LSU proteome
